Acarbose and validamycin biosynthesis - Micromonospora sagamiensis
KEGG pathway msag00525
Organism: Micromonospora sagamiensis (Prokaryotes > Bacteria > Actinomycetota > Micromonospora)
The steps and any description are KEGG's general ones. This genome's genes are matched to them by orthology.
Class: Metabolism > Biosynthesis of other secondary metabolites

## Reactions
* Acarbose => Acarbose 7IV-phosphate. ATP + Acarbose <=> ADP + Acarbose 7IV-phosphate (R11184, EC 2.7.1.187). Catalysed by acarbose 7IV-phosphotransferase: GCM10017556_09000.
* dTDP-glucose => dTDP-4-oxo-6-deoxy-D-glucose. dTDP-glucose <=> dTDP-4-oxo-6-deoxy-D-glucose + H2O (R06513, EC 4.2.1.46). Catalysed by dTDP-glucose 4,6-dehydratase: GCM10017556_25170, GCM10017556_49310.
